Chorismate biosynthesis in Sandaracinomonas limnophila

Class: Metabolic intermediate biosynthesis. Proteins placed by automatic annotation (unreviewed entries).

Sub-pathway: chorismate from D-erythrose 4-phosphate and phosphoenolpyruvate
Step 3 of 7: 3-dehydroquinate dehydratase (EC 4.2.1.10). Genes: aroQ (EOJ36_10325, A0A437PMF4)
  3-dehydroquinate = 3-dehydroshikimate + H2O [RHEA:21096]
Step 5 of 7: shikimate kinase (EC 2.7.1.71). Genes: aroK (EOJ36_10390, A0A437PMI0)
  shikimate + ATP = 3-phosphoshikimate + ADP + H(+) [RHEA:13121]
Step 6 of 7: 3-phosphoshikimate 1-carboxyvinyltransferase (EC 2.5.1.19). Genes: aroA (EOJ36_08515, A0A437PRZ5)
  3-phosphoshikimate + phosphoenolpyruvate = 5-O-(1-carboxyvinyl)-3-phosphoshikimate + phosphate [RHEA:21256]
Step 7 of 7: chorismate synthase (EC 4.2.3.5). Genes: aroC (EOJ36_11405, A0A437PM11)
  5-O-(1-carboxyvinyl)-3-phosphoshikimate = chorismate + phosphate [RHEA:21020]
